Organism: Acinetobacter pseudolwoffii. Proteins placed by automatic annotation (unreviewed entries).

Sub-pathway: UDP-alpha-D-glucuronate from UDP-alpha-D-glucose
Step 1 of 1: UDP-glucose 6-dehydrogenase (EC 1.1.1.22). Genes: F906_02746 (N9M4D4)
  UDP-alpha-D-glucose + 2 NAD(+) + H2O = UDP-alpha-D-glucuronate + 2 NADH + 3 H(+) [RHEA:23596]

Pathway: UDP-alpha-D-glucuronate biosynthesis (nucleotide-sugar biosynthesis) in Acinetobacter pseudolwoffii.
